Nicotinate and nicotinamide metabolism - Cherax quadricarinatus (Australian red claw crayfish)
KEGG pathway cqd00760
Organism: Cherax quadricarinatus (Australian red claw crayfish) (Eukaryotes > Animals > other Arthropods > Crustaceans)
Derived from the reference map by orthology, which does not show that the pathway is active here.
Class: Metabolism > Metabolism of cofactors and vitamins

## NAD biosynthesis, aspartate => quinolinate => NAD (module M00115, partly present)
(1) L-Aspartate => Iminoaspartate. L-Aspartate + NAD+ <=> Iminoaspartate + NADH + H+ (R07410, EC 1.4.1.21). Catalysed by aspartate dehydrogenase: 128685094. Alternatively: L-Aspartate + NADP+ <=> Iminoaspartate + NADPH + H+ (R07407, EC 1.4.1.21). Catalysed by aspartate dehydrogenase: 128685094.
(2) Iminoaspartate => Quinolinate. Reaction R04292. No gene is listed for this step.
(3) Quinolinate => Nicotinate D-ribonucleotide. Reaction R03348. No gene is listed for this step.
(4) Nicotinate D-ribonucleotide <=> Deamino-NAD+. ATP + Nicotinate D-ribonucleotide <=> Diphosphate + Deamino-NAD+ (R03005, EC 2.7.7.1, 2.7.7.18). Catalysed by nicotinamide mononucleotide adenylyltransferase: 128694691.
(5) Deamino-NAD+ => NAD+. ATP + Deamino-NAD+ + L-Glutamine + H2O <=> AMP + Diphosphate + NAD+ + L-Glutamate (R00257, EC 6.3.5.1). Catalysed by NAD+ synthase (glutamine-hydrolysing): 128685345, Nadsyn (128696177).

## Further reactions
  Nicotinate D-ribonucleotide <=> Nicotinate. Nicotinate D-ribonucleotide + Diphosphate + ADP + Orthophosphate <=> Nicotinate + 5-Phospho-alpha-D-ribose 1-diphosphate + ATP + H2O + H+ (R01724, EC 6.3.4.21). Catalysed by nicotinate phosphoribosyltransferase: Naprt (128691918).
  Nicotinate D-ribonucleotide => Nicotinate D-ribonucleoside. Nicotinate D-ribonucleotide + H2O <=> Nicotinate D-ribonucleoside + Orthophosphate (R03346, EC 3.1.3.5). Catalysed by 5'-nucleotidase: 128697336, Nt5b (128701722); 5'-nucleotidase: 128697476.
  Nicotinate D-ribonucleoside <=> Nicotinate. Nicotinate D-ribonucleoside + Orthophosphate <=> Nicotinate + alpha-D-Ribose 1-phosphate + H+ (R02295, EC 2.4.2.1). Catalysed by purine-nucleoside phosphorylase: 128684879.
  Nicotinate D-ribonucleoside => Nicotinate D-ribonucleotide. Nicotinate D-ribonucleotide + ADP <=> Nicotinate D-ribonucleoside + ATP (R03347, EC 2.7.1.173). Catalysed by nicotinamide/nicotinate riboside kinase: 128693664, 128696664, 128700511.
  Deamino-NAD+ => Nicotinate D-ribonucleotide. Deamino-NAD+ + H2O <=> AMP + Nicotinate D-ribonucleotide (R03004, EC 3.6.1.22, 3.6.1.9). Catalysed by ectonucleotide pyrophosphatase/phosphodiesterase family member 1/3: 128685186, 128694126, 128702469; NAD+ diphosphatase: 128694243.
  NAD+ => Nicotinamide. NAD+ + H2O <=> Nicotinamide + ADP-ribose (R00102, EC 3.2.2.6). Catalysed by NAD(+) hydrolase SARM1: Sarm (128689748).
  NAD+ => Nicotinamide D-ribonucleotide. NAD+ + H2O <=> AMP + Nicotinamide D-ribonucleotide (R00103, EC 3.6.1.22, 3.6.1.9). Catalysed by ectonucleotide pyrophosphatase/phosphodiesterase family member 1/3: 128685186, 128694126, 128702469; NAD+ diphosphatase: 128694243.
  Nicotinamide D-ribonucleotide <=> NAD+. ATP + Nicotinamide D-ribonucleotide <=> Diphosphate + NAD+ (R00137, EC 2.7.7.1, 2.7.7.18). Catalysed by nicotinamide mononucleotide adenylyltransferase: 128694691.
  NAD+ => NADP+. ATP + NAD+ <=> ADP + NADP+ (R00104, EC 2.7.1.23). Catalysed by NAD+ kinase: Nadk2 (128694319).
  NAD+ => Nicotinamide. NAD+ + Histone N6-acetyl-L-lysine + H2O <=> Nicotinamide + Histone-L-lysine + O-Acetyl-ADP-ribose + H+ (R10633, EC 2.3.1.286). Catalysed by NAD-dependent protein deacetylase sirtuin 1: Sirt1 (128684996); NAD-dependent protein deacetylase sirtuin 3: 128704077; NAD-dependent protein deacetylase/lipoamidase sirtuin 4: Sirt4 (128698741); NAD-dependent protein deacetylase sirtuin 5: 128694119.
  NAD+ => Nicotinamide. NAD+ + Protein N6-acetyl-L-lysine + H2O <=> Nicotinamide + Protein lysine + O-Acetyl-ADP-ribose + H+ (R10634, EC 2.3.1.286). Catalysed by NAD-dependent protein deacetylase sirtuin 1: Sirt1; NAD-dependent protein deacetylase sirtuin 3: 128704077; NAD-dependent protein deacetylase/lipoamidase sirtuin 4: Sirt4; NAD-dependent protein deacetylase sirtuin 5: 128694119.
  NAD+ <=> NADP+. NADPH + NAD+ + H+ <=> NADP+ + NADH + H+ (R13176, EC 7.1.1.1). Catalysed by proton-translocating NAD(P)+ transhydrogenase: 128686930.
  Nicotinamide D-ribonucleotide => Nicotinamide-beta-riboside. Nicotinamide D-ribonucleotide + H2O <=> Nicotinamide-beta-riboside + Orthophosphate (R02323, EC 3.1.3.5). Catalysed by 5'-nucleotidase: 128697336, Nt5b; 5'-nucleotidase: 128697476.
  Nicotinamide-beta-riboside <=> Nicotinamide. Nicotinamide-beta-riboside + Orthophosphate <=> Nicotinamide + alpha-D-Ribose 1-phosphate (R02294, EC 2.4.2.1). Catalysed by purine-nucleoside phosphorylase: 128684879.
  Nicotinamide-beta-riboside => Nicotinamide D-ribonucleotide. ATP + Nicotinamide-beta-riboside <=> ADP + Nicotinamide D-ribonucleotide (R02324, EC 2.7.1.22). Catalysed by nicotinamide/nicotinate riboside kinase: 128693664, 128696664, 128700511.
